Nitrogen metabolism - Citrobacter freundii CFNIH1
KEGG pathway cfd00910
Organism: Citrobacter freundii CFNIH1 (Prokaryotes > Bacteria > Enterobacteria > Citrobacter)
The steps and any description are KEGG's general ones. This genome's genes are matched to them by orthology.
Class: Metabolism > Energy metabolism

Dissimilatory nitrate reduction, nitrate => ammonia (module M00530, complete in this genome):
1) Nitrate => Nitrite. Nitrite + Acceptor + H2O <=> Nitrate + Reduced acceptor (R00798, EC 1.7.99.-). Catalysed by nitrate reductase / nitrite oxidoreductase, alpha subunit: narZ (CFNIH1_17975), narZ (CFNIH1_19445); nitrate reductase / nitrite oxidoreductase, beta subunit: narH (CFNIH1_17980), narH (CFNIH1_19440); nitrate reductase gamma subunit: narI (CFNIH1_17990), narI (CFNIH1_19430); nitrate reductase (cytochrome): CFNIH1_22640; nitrate reductase (cytochrome), electron transfer subunit: napB (CFNIH1_22625). Alternatively: Nitrate + Hydroquinone <=> Nitrite + Quinone + H2O (R09497, EC 1.7.5.1). Catalysed by nitrate reductase / nitrite oxidoreductase, alpha subunit: narZ; nitrate reductase / nitrite oxidoreductase, beta subunit: narH; nitrate reductase gamma subunit: narI. Alternatively: 2 Ferrocytochrome + Nitrate <=> 2 Ferricytochrome + Nitrite + H2O (R03071, EC 1.9.6.1). Catalysed by nitrate reductase (cytochrome): CFNIH1_22640.
2) Nitrite => Ammonia. Ammonia + 3 NAD+ + 2 H2O <=> Nitrite + 3 NADH + 3 H+ (R00787, EC 1.7.1.15). Catalysed by nitrite reductase (NADH) large subunit: CFNIH1_04565; nitrite reductase (NADH) small subunit: nirD (CFNIH1_04570). Alternatively: Ammonia + 2 H2O + 6 Ferricytochrome c <=> Nitrite + 6 Ferrocytochrome c + 6 H+ (R05712, EC 1.7.2.2). Catalysed by nitrite reductase (cytochrome c-552): nrfA (CFNIH1_08020).

Further reactions:
- Carbamoyl phosphate => Carbamate. ATP + Carbamate <=> ADP + Carbamoyl phosphate (R01395, EC 2.7.2.2). Catalysed by carbamate kinase: CFNIH1_01240, CFNIH1_09025, CFNIH1_12750.
- Ammonia => L-Glutamine. ATP + L-Glutamate + Ammonia <=> ADP + Orthophosphate + L-Glutamine (R00253, EC 6.3.1.2). Catalysed by glutamine synthetase: glnA (CFNIH1_06910).
- L-Glutamate <=> Ammonia. L-Glutamate + NAD+ + H2O <=> 2-Oxoglutarate + Ammonia + NADH + H+ (R00243, EC 1.4.1.3). Catalysed by glutamate dehydrogenase (NAD(P)+): CFNIH1_19640.
- L-Glutamate <=> Ammonia. L-Glutamate + NADP+ + H2O <=> 2-Oxoglutarate + Ammonia + NADPH + H+ (R00248, EC 1.4.1.13, 1.4.1.3, 1.4.1.4). Catalysed by glutamate dehydrogenase (NAD(P)+): CFNIH1_19640; glutamate dehydrogenase (NADP+): CFNIH1_16160; glutamate synthase (NADPH) large chain: gltB (CFNIH1_03305); glutamate synthase (NADPH) small chain: CFNIH1_03310.
- L-Glutamine => L-Glutamate. 2 L-Glutamate + NADP+ <=> L-Glutamine + 2-Oxoglutarate + NADPH + H+ (R00114, EC 1.4.1.13). Catalysed by glutamate synthase (NADPH) large chain: gltB; glutamate synthase (NADPH) small chain: CFNIH1_03310.
- CO2 => HCO3-. HCO3- + H+ <=> CO2 + H2O (R10092, EC 4.2.1.1). Catalysed by carbonic anhydrase: CFNIH1_00170, CFNIH1_10360; carbonic anhydrase: CFNIH1_03515.
- Hydroxylamine => Ammonia. Ammonia + NAD+ + H2O <=> Hydroxylamine + NADH + H+ (R00143, EC 1.7.99.1). Catalysed by hydroxylamine reductase: CFNIH1_21695.

Other genes on the map:
- CFNIH1_17970: nitrate/nitrite transporter NarK [K02575]
- CFNIH1_19450: nitrate/nitrite transporter NarK [K02575]

Modules complete in this genome:
- Dissimilatory nitrate reduction, nitrate => ammonia (M00530)
